OBART03G32690 targets (part 6 of 6)
Oryza barthii, PlantRegMap

Method: promoter scan with the factor's binding motif, no further support

Genes with the motif in their promoter, continued:
OBART03G28120 OBART08G14730 OBART12G02820 OBART07G27320 OBART08G13330 OBART07G19430 OBART04G23730 EPlOBAG00000000119 OBART05G28060 OBART11G16930 OBART02G35080 OBART09G13850 OBART02G30760 OBART04G18740 OBART02G31260 OBART07G21000 OBART07G11150 OBART01G35990 OBART09G00510 OBART01G17440 OBART06G25410 OBART11G13740 OBART08G15910 OBART01G09530 OBART04G21560
OBART01G04780 OBART06G04940 OBART11G03460 OBART04G13090 OBART01G15340 OBART12G01150 OBART03G31660 OBART08G07620 OBART10G01080 OBART03G27700 OBART02G23760 OBART01G23770 OBART07G23740 OBART03G28630 OBART08G04200 OBART03G26470 OBART07G27070 OBART02G17710 OBART03G23350 OBART05G19130 OBART03G05410 OBART09G11190 OBART05G13700 OBART02G37890 OBART01G00600
OBART07G27330 OBART05G25370 OBART05G25980 OBART01G11140 OBART12G12490 OBART08G04780 OBART07G08670 OBART01G41470 OBART03G39550 OBART07G21760 OBART01G36570 OBART03G24290 OBART02G32870 OBART05G09880 OBART03G32130 OBART06G25710 OBART01G20880 OBART05G14260 OBART11G07170 OBART05G17470 OBART07G05660 OBART04G00930 OBART01G10600 OBART07G17510 OBART08G24060
OBART03G14300 OBART02G38490 OBART11G16260 OBART08G02800 OBART07G03380 OBART10G04140 OBART03G33680 OBART02G34410 OBART05G17770 OBART04G11120 OBART01G36930 OBART01G30880 OBART05G05310 OBART04G10950 OBART05G26830 OBART04G10710 OBART07G06010 OBART04G16670 OBART02G02540 OBART06G05100 OBART03G39830 OBART07G00660 OBART12G18940 OBART12G04040 OBART05G15930
OBART03G18910 OBART07G15750 OBART09G02280 OBART01G26460 OBART05G13480 OBART01G34380 OBART09G02110 OBART12G10670 OBART09G10710 OBART06G00960 OBART06G07780 OBART04G25040 OBART04G29570 OBART05G24960 OBART07G05510 OBART12G13680 OBART02G02680 OBART12G07710 OBART08G14270 OBART07G16180 OBART08G09310 OBART01G22030 OBART11G00560 OBART03G02850 OBART01G34560
OBART11G23200 OBART08G08910 OBART01G38120 OBART12G19000 OBART06G09520 OBART04G11680 OBART10G17210 EPlOBAG00000002392 OBART05G03810 OBART01G45330 OBART03G28040 OBART10G11650 OBART07G19340 OBART03G37560 OBART01G11110 EPlOBAG00000001890 OBART09G13800 OBART06G01350 OBART10G09300 OBART08G19480 EPlOBAG00000000295 OBART01G45900 OBART03G29610 OBART05G24920 OBART02G02160
OBART08G06900 OBART04G03590 OBART10G06850 EPlOBAG00000002174 OBART02G34450 OBART08G06860 OBART03G10390 OBART01G36280 OBART02G24460 OBART11G09930 OBART07G21980 OBART11G03750 OBART05G19160 OBART07G04890 OBART01G30890 OBART09G16340 OBART11G15980 OBART02G10700 OBART07G05270 OBART12G00070 OBART01G19890 OBART12G04910 OBART02G17390 OBART10G08680 OBART01G12020
OBART01G37100 OBART03G24700 OBART04G28520 OBART12G18580 OBART02G14320 OBART06G18180 OBART01G03780 OBART02G23640 OBART05G24930 OBART01G45650 OBART05G17150 OBART05G20360 OBART08G10350 OBART02G32380 OBART04G27400 OBART07G14700 OBART09G19270 OBART04G24890 OBART03G36570 OBART01G26110 OBART02G19430 OBART02G06300 OBART07G16360 OBART06G13750 OBART10G14290
OBART03G27550 OBART10G08920 OBART03G19080 OBART12G17720 OBART08G06660 OBART01G32350 OBART03G06690 OBART05G15420 EPlOBAG00000000642 OBART09G02590 OBART07G05750 OBART05G05060 OBART03G37450 OBART05G01810 OBART08G10090 OBART01G39090 OBART12G08550 MCM7 OBART03G05170 OBART10G00160 OBART09G09840 OBART04G29090 OBART06G06650 OBART01G42360 OBART09G07350
OBART02G30390 OBART05G20390 OBART12G06860 OBART10G00180 OBART11G23090 OBART08G01390 OBART03G32670 OBART02G07680 OBART01G13090 OBART02G37190 OBART05G05160 OBART12G18050 OBART04G26340 OBART03G37630 OBART01G26890 OBART01G15130 OBART04G29860 OBART07G24130 OBART03G37710 OBART09G11670 OBART04G20220 OBART08G23530 OBART03G17660 OBART05G02240 OBART01G19300
OBART04G16800 OBART03G27840 OBART03G24280 OBART11G14150 OBART06G20750 OBART09G19690 OBART03G14470 OBART06G12100 OBART04G25520 OBART05G00280 OBART11G11710 OBART01G06020 OBART03G28140 OBART03G19490 OBART03G04150 OBART06G00900 OBART09G11390 OBART04G03240 OBART01G44730 OBART12G01910 OBART06G06500 EPlOBAG00000000001 OBART02G01320 OBART02G31870 OBART11G20410
OBART12G00890 OBART02G34960 OBART01G25270 OBART06G01800 OBART09G13920 OBART06G20000 OBART04G16400 OBART04G16270 OBART03G00140 OBART10G17320 OBART01G21670 OBART04G21400 OBART05G02270 OBART12G03430 OBART02G16920 OBART02G21900 OBART02G34230 OBART05G00200 OBART12G19690 OBART04G03350 OBART08G12240 OBART08G14520 OBART02G35980 OBART03G31800 OBART06G26450
OBART02G28740 OBART04G25600 OBART05G27890 OBART04G25760 OBART07G18290 OBART01G24550 OBART12G13610 OBART03G20070 OBART07G26750 OBART06G21420 OBART11G12880 OBART03G19910 OBART03G38390 OBART11G12910 OBART05G05010 OBART01G33780 OBART05G19790 OBART01G23550 OBART03G31780 OBART01G01780 OBART01G11060 OBART04G14790 OBART04G23200 OBART05G11310 OBART05G22510
OBART04G04460 OBART07G07780 OBART01G08870 OBART11G07490 OBART04G29120 OBART01G10660 OBART12G02770 OBART04G07020 OBART03G25370 OBART03G33460 OBART03G08480 OBART06G14980 OBART08G03630 OBART03G14600 OBART03G21590 OBART02G00440 OBART02G23910 OBART10G19010 OBART10G16870 OBART07G19900 OBART04G10730 OBART06G00830 OBART02G22780 OBART03G27040 OBART12G04270
OBART09G04130 OBART01G43470 OBART05G10890 OBART10G12080 OBART07G06270 OBART01G38730 OBART01G25900 OBART08G07470 OBART04G04200 OBART02G05870 OBART05G02630 OBART01G05220 OBART12G17410 OBART02G38340 OBART10G15470 OBART08G11160 OBART07G11740 OBART01G45690 OBART05G15560 OBART01G03800 OBART04G16020 OBART12G14320 OBART03G40590 OBART05G01830 OBART10G15980
OBART05G18850 OBART07G18330 OBART03G31930 OBART03G02430 OBART02G09250 OBART04G17570 OBART01G41270 OBART04G27590 OBART07G11390 OBART01G22730 OBART02G15550 OBART06G08980 OBART03G01540 EPlOBAG00000000237 OBART10G17590 OBART11G04870 OBART06G04290 OBART10G08360 OBART05G20700 OBART08G20070 OBART06G09530 OBART02G32410 OBART06G13530 OBART03G13780 OBART02G31530
OBART10G07720 OBART06G27850 OBART05G03370 OBART11G19630 EPlOBAG00000001886 OBART01G17480 OBART05G01180 OBART01G13540 OBART12G16010 OBART08G10880 OBART10G14870 OBART06G17810 OBART05G21280 OBART02G07310 OBART03G14690 OBART12G15210 OBART01G30210 OBART11G01130 OBART04G18750 OBART02G12670 OBART04G00100 OBART06G12310 OBART09G10490 OBART08G21030 OBART01G10770
OBART09G04520 OBART03G03570 OBART01G25830 OBART06G17090 OBART05G01070 OBART02G22510 OBART03G04540 OBART03G37640 OBART09G12750 OBART03G14100 OBART02G12400 OBART01G42020 OBART10G16040 OBART05G27610 OBART03G37900 OBART11G09510 OBART09G16800 OBART01G37950 OBART05G25060 OBART07G22280 OBART09G08750 OBART02G11780 OBART01G14300 OBART09G09560 OBART10G00210
OBART04G14580 OBART07G00500 EPlOBAG00000001497 OBART12G04260 OBART01G21680 OBART05G27850 OBART09G08470 OBART08G06360 OBART05G18790 OBART12G20270 OBART01G40700 OBART11G23800 OBART02G08310 OBART09G04700 OBART02G06880 OBART03G14310 OBART04G06240 OBART02G11990 OBART10G01810 OBART08G13980 OBART09G14820 OBART03G28350 OBART04G14500 OBART06G04760 OBART06G01480
OBART04G03830 OBART05G15430 OBART02G25760 OBART02G27490 OBART04G26480 OBART04G17760 EPlOBAG00000001223 OBART12G07470 OBART10G00050 OBART12G09710 OBART03G20440 OBART03G00570 OBART10G15840 OBART02G00430 OBART03G12420 OBART01G01670 OBART06G07270 OBART01G05940 OBART11G16210 OBART08G14610 OBART08G18140 OBART09G19900 OBART11G07720 OBART06G26940 OBART11G00280
OBART07G09570 OBART08G07340 OBART05G15660 OBART01G34490 OBART03G38870 OBART04G24960 OBART01G41120 OBART02G11950 OBART08G09460 OBART03G41070 OBART02G25120 OBART12G13090 OBART04G24170 OBART08G13210 OBART03G23440 OBART05G08530 OBART11G17600 OBART12G03270 OBART06G16050 OBART07G03150 OBART04G02540 OBART03G35200 OBART06G09670 OBART04G10370 OBART02G15580
OBART10G08210 OBART09G17020 OBART03G04710 EPlOBAG00000002805 OBART10G08870 OBART01G32560 OBART09G05800 EPlOBAG00000000238 OBART07G20450 OBART12G09730 OBART12G13570 OBART07G21790 OBART06G03600 OBART08G10030 OBART06G05560 OBART03G08330 OBART01G01200 OBART01G31550 OBART11G08880 OBART03G08920 OBART06G07070 OBART05G04630 OBART07G19820 OBART03G07700 OBART05G07890
EPlOBAG00000000445 OBART04G20010 OBART05G27710 OBART04G28910 OBART06G07610 OBART05G28080 OBART01G37810 OBART07G05850 OBART03G39940 OBART10G13080 OBART04G18250 OBART04G04580 OBART01G42700 OBART08G12030 OBART02G00480 OBART03G09410 OBART09G17240 OBART07G07140 OBART04G13940 OBART10G15090 OBART03G35490 OBART03G17910 EPlOBAG00000002260 EPlOBAG00000001218 OBART02G25180
OBART07G24560 OBART03G40220 OBART03G37280 OBART10G17770 OBART02G37900 OBART12G15350 OBART06G09790 OBART03G11440 OBART03G10540 EPlOBAG00000002232 OBART02G15660 OBART03G21740 OBART06G08010 OBART01G41260 OBART10G04870 OBART02G03140 OBART03G07440 OBART03G22850 OBART01G30480 OBART12G11920 OBART03G31720 OBART02G24930 OBART07G04920 OBART02G06360 OBART09G02310
OBART07G07870 OBART01G23470 OBART10G01650 OBART02G07840 OBART02G22550 OBART10G09000 OBART01G15720 OBART07G12070 OBART11G23590 OBART09G15700 OBART03G34550 OBART09G05830 OBART04G29580 OBART03G07300 OBART06G02030 OBART06G27770 OBART10G13240 OBART10G18840 OBART01G28240 OBART08G15280 OBART06G27220 OBART06G22490 OBART09G05010 OBART03G37840 OBART11G17950
OBART08G19140 OBART03G19430 OBART06G18530 OBART05G01490 OBART05G10400 OBART03G03450 OBART05G15060 OBART07G13810 OBART01G27320 OBART03G04090 OBART07G14760 OBART09G02660 OBART03G21900 OBART12G19590 OBART08G16870 OBART08G18890 OBART09G16450 OBART12G01220 OBART05G12280 OBART09G03250 OBART04G28420 OBART01G06840 OBART03G27590 OBART03G20560 OBART11G19950
OBART08G22060 OBART07G13400 OBART01G33920 OBART08G20090 OBART10G14020 OBART03G24190 OBART12G15110 OBART02G36350 OBART11G02130 OBART01G10830 OBART11G02330 OBART09G11760 OBART08G01270 OBART06G25310 OBART01G09240 OBART01G21000 OBART04G21680 OBART10G17250 OBART11G18780 OBART07G23370 OBART06G04470 OBART01G17720 OBART09G20130 OBART02G10210 OBART01G04190
OBART03G10570 OBART11G21620 OBART01G32150 OBART02G18990 OBART07G11340 OBART01G44590 OBART10G12960 OBART03G27300 OBART09G05020 OBART03G27240 OBART09G19190 OBART02G06000 OBART11G00780 OBART01G03750 OBART08G11200 OBART08G14020 OBART04G04660 OBART04G01510 OBART09G01660 OBART03G26990 OBART02G30270 OBART10G13810 OBART02G16350 OBART07G12280 OBART10G02040
OBART01G40360 OBART08G18300 OBART04G24350 OBART02G38130 OBART06G11700 OBART12G05390 OBART06G10520 OBART03G24000 OBART02G21950 OBART12G14820 OBART01G11470 OBART07G20920 OBART03G07170 OBART07G14180 OBART11G15660 OBART06G27140 OBART03G29710 OBART08G07870 OBART10G05220 OBART07G10320 OBART10G07000 OBART03G10720 OBART02G28570 OBART03G14350 OBART01G38910
OBART06G23680 OBART04G30720 OBART04G02350 OBART03G30040 OBART06G03180 OBART04G26550 OBART10G09950 OBART04G25130 OBART03G03230 OBART02G20630 OBART11G01110 OBART11G10320 OBART10G04710 OBART06G09400 OBART03G31180 OBART06G02850 OBART06G15870 OBART05G22310 OBART11G09000 OBART05G20490 OBART05G23200 OBART02G00850 OBART04G05800 OBART03G00750 OBART05G19650
OBART02G12020 OBART01G04640 OBART04G03630 OBART09G16890 OBART03G08290 OBART03G31810 OBART02G30960 OBART07G18010 OBART02G01100 OBART10G07660 OBART01G39770 OBART05G17880 OBART07G12800 OBART12G19830 OBART01G19540 OBART03G23940 OBART03G04180 OBART09G16550 OBART07G27260 OBART09G03470 OBART02G30030 OBART04G27110 OBART02G06890 OBART05G18940 OBART08G17010
OBART12G05040 OBART10G10850 OBART02G14510 OBART11G17550 OBART06G09490 EPlOBAG00000000186 OBART02G04710 OBART01G34050 OBART04G04920 OBART09G17070 OBART02G28320 OBART03G34380 OBART12G00320 OBART05G18730 OBART01G44200 OBART03G09570 OBART12G17120 OBART02G32690 OBART06G10120 OBART02G30600 OBART08G11560 OBART09G03970 OBART07G01760 OBART06G22800 OBART06G12810
OBART05G26090 OBART03G27380 OBART02G23290 OBART11G04260 OBART01G19210 OBART02G06310 OBART06G26320 OBART07G14000 OBART02G03210 OBART01G22360 OBART11G19070 OBART02G20780 OBART01G17650 OBART04G15370 OBART03G38240 OBART11G13200 OBART10G00670 OBART02G13990 OBART06G22740 OBART02G36120 OBART08G09490 OBART10G01000 OBART04G15640 OBART11G10490 OBART03G29410
OBART07G22660 OBART05G13190 OBART02G21070 OBART03G40030 OBART01G29740 OBART08G03610 OBART05G04850 OBART06G04450 OBART09G11400 OBART04G06360 OBART04G25160 OBART06G02500 OBART03G21450 OBART10G04470 OBART11G06530 OBART07G22640 OBART06G27440 EPlOBAG00000002196 OBART11G16610 OBART01G00770 OBART01G20600 OBART03G36950 OBART06G09910 OBART01G07060 OBART05G00850
EPlOBAG00000001416 OBART08G03200 OBART08G11360 OBART05G15340 OBART03G00030 OBART06G22290 OBART05G11060 OBART01G04410 OBART11G06080 OBART08G02020 OBART11G06790 OBART08G15680 OBART04G29770 OBART01G27390 OBART10G10770 OBART02G18430 OBART06G00220 OBART02G05450 OBART04G21280 OBART02G03940 OBART06G24240 OBART08G18760 OBART03G40330 OBART06G27210 OBART12G01650
OBART04G14350 OBART07G14770 OBART11G05030 OBART05G11490 OBART05G14590 OBART04G10570 OBART09G16830 OBART12G18920 OBART10G01580 OBART09G16920 OBART08G23080 OBART08G03690 OBART08G03430 OBART08G17570 OBART07G25440 OBART08G09360 OBART02G02710 OBART03G31910 OBART04G06810 OBART06G18800 OBART01G02570 OBART09G11690 OBART04G22650 OBART06G07080 OBART06G26350
OBART06G00190 OBART12G06530 OBART01G04180 OBART03G08070 OBART12G06700 OBART03G16320 OBART12G16070 OBART02G29880 OBART02G24420 OBART03G39330 OBART03G01400 OBART02G18090 OBART04G17390 OBART09G16140 OBART05G17000 OBART02G32670 OBART02G25190 OBART02G05420 OBART03G26700 OBART02G35700 OBART06G00520 OBART11G20060 OBART10G12610 OBART08G14330 OBART01G25090
OBART06G22690 OBART03G29010 OBART10G07240 OBART09G11870 OBART06G08030 OBART06G03290 OBART06G13540 OBART06G01600 OBART04G20630 OBART03G31900 OBART11G04800 OBART02G11500 OBART05G12750 OBART03G14760 OBART09G11060 OBART08G11930 OBART02G29320 EPlOBAG00000000095 OBART05G13210 OBART01G17950 PFK OBART02G20660 OBART09G19940 OBART07G05800 OBART05G01210
OBART08G21370 OBART01G30720 OBART02G32810 OBART01G36700 OBART01G44860 OBART12G00510 OBART01G19570 OBART06G09570 OBART07G05490 OBART01G25880 OBART11G18710 OBART10G02340 OBART07G00960 OBART04G13670 OBART09G02500 OBART02G10670 OBART04G07130 OBART09G09260 OBART03G32660 OBART07G05400 OBART04G14960 OBART01G16720 OBART02G11470 OBART02G37720 OBART07G13660
OBART03G24980 OBART01G30810 OBART05G26400 OBART09G13520 OBART11G11340 OBART01G21120 OBART08G11260 OBART12G06310 OBART01G31650 OBART04G22490 OBART06G07920 OBART02G32120 OBART03G37660 OBART06G25500 OBART03G10480 OBART08G19090 OBART04G27520 OBART10G17450 OBART02G02610 OBART03G18080 OBART10G10000 OBART06G01980 OBART06G14710 OBART01G44170 OBART04G10460
OBART02G17320 OBART03G19840 OBART03G33230 OBART06G05110 OBART01G35170 OBART01G22710 OBART03G02970 OBART01G21240 OBART01G39070 OBART05G18890 OBART01G11290 OBART10G07850 OBART03G24340 RBCS OBART09G16610 OBART04G07960 OBART09G10760 OBART01G32950 OBART04G16780 OBART02G09320 OBART09G18010 OBART03G37980 EPlOBAG00000001531 OBART08G20010 OBART07G23420
OBART12G07400 OBART12G08230 OBART08G20390 OBART04G28830 OBART04G12850 OBART02G21500 OBART06G27630 OBART01G38140 OBART03G30090 OBART07G19450 OBART03G36790 OBART07G25230 OBART05G26860 OBART04G19310 OBART12G01580 OBART11G06540 EPlOBAG00000002322 OBART05G21370 OBART03G15400 OBART01G06480 OBART05G14160 OBART04G18090 OBART02G10560 OBART03G32930 OBART05G17380
OBART02G25140 OBART02G36370 OBART02G32820 OBART08G11720 OBART01G18360 OBART05G21980 OBART09G00060 EPlOBAG00000000423 OBART03G12870 OBART04G27000 OBART01G37850 OBART06G26190 OBART07G12010 OBART01G01420 OBART01G22150 OBART04G17140 OBART02G25560 OBART02G23300 OBART06G10440 OBART04G11290 OBART08G22390 OBART11G13790 OBART03G01730 OBART05G19530 OBART12G00370
OBART01G16950 OBART03G12560 OBART10G02250 OBART03G18000 OBART06G11880 OBART03G14380 OBART12G04890 OBART07G14120 OBART06G23770 OBART07G08790 OBART03G08300 OBART01G31470 OBART10G10380 OBART03G22090 OBART04G16990 OBART02G34280 OBART03G07200 OBART02G14190 OBART05G06820 OBART07G06260 OBART05G07990 OBART08G19120 OBART07G12160 OBART01G03960 OBART08G23920
OBART07G11300 OBART04G08310 OBART09G19730 OBART10G12910 OBART05G14330 OBART05G22460 OBART10G07610 OBART02G26960 OBART03G28480 OBART12G04940 OBART03G33900 OBART03G02290 OBART03G17290 OBART10G15970 OBART09G15530 OBART06G01130 OBART02G04010 OBART01G45820 OBART05G03530 OBART03G11210 OBART02G02640 OBART01G31160 OBART10G14780 EPlOBAG00000000044 OBART08G13850
OBART02G05130 OBART02G23040 OBART08G07210 OBART03G14870 OBART09G17270 OBART05G03940 OBART05G26060 OBART04G28200 OBART11G21790 OBART11G21690 OBART03G24100 OBART04G18700 OBART08G07530 OBART09G13590 OBART11G15830 OBART05G20760 OBART09G14910 OBART04G21810 OBART05G02110 OBART06G16880 OBART06G07690 OBART06G01020 OBART12G18820 OBART10G16140 OBART06G27230
OBART05G00460 OBART07G23150 OBART08G19850 OBART08G06210 OBART03G28070 EPlOBAG00000000439 OBART01G12410 OBART02G06250 OBART05G04520 OBART08G23260 OBART03G17330 OBART09G01190 OBART02G10580 OBART02G21060 OBART02G21710 OBART11G19270 OBART07G00550 OBART02G35170 OBART01G07980 OBART01G18460 OBART02G17220 OBART01G05990 OBART02G08370 OBART02G37340 OBART07G10130
LIM OBART06G24520 OBART03G41130 OBART03G35250 OBART03G40000 OBART03G11560 OBART05G20570 OBART09G16300 OBART05G11690 OBART01G37990 OBART09G17800 OBART07G11290 OBART11G14870 OBART04G24080 EPlOBAG00000000187 OBART01G29820 OBART03G17950 OBART04G07370 OBART12G11030 OBART12G03190 OBART10G03390 OBART12G12480 EPlOBAG00000001111 OBART05G25830 OBART06G25380
OBART02G07050 OBART05G15390 OBART03G09720 EPlOBAG00000000531 OBART03G38140 OBART08G24140 OBART03G12780 OBART03G26970 OBART05G07480 OBART07G12150 OBART02G19330 OBART06G04900 OBART12G06480 OBART07G18810 OBART01G31390 OBART03G41360 OBART09G16520 OBART01G03880 OBART03G15950 OBART10G14000 OBART07G00720 OBART03G36930 OBART07G26300 OBART01G15390 OBART12G08630
OBART03G15200 OBART05G11580 EPlOBAG00000000185 OBART09G12210 OBART11G01790 OBART07G12660 OBART03G33570 OBART02G15290 OBART01G42230 OBART10G19420 OBART01G39270 OBART08G16110 OBART01G11960 OBART03G37490 OBART11G12360 OBART06G06720 OBART11G18210 OBART08G23100 OBART08G20560 OBART12G17790 OBART05G02340 OBART03G20370 OBART08G21430 OBART06G02680 OBART10G09080
OBART01G40240 OBART12G10550 PSD2 OBART07G13830 OBART09G15540 OBART11G13350 OBART06G07950 OBART08G20320 OBART11G14410 OBART09G04330 OBART12G02760 OBART07G23230 OBART04G14990 OBART09G09940 OBART03G06380 OBART04G08510 OBART10G05910 OBART09G00460 OBART05G25990 OBART08G03920 OBART04G11360 OBART04G29930 OBART08G06020 OBART01G26920 OBART04G01880
OBART08G13100 OBART10G00330 OBART09G15890 OBART04G12810 OBART03G29090 OBART07G22800 OBART05G07720 OBART09G11140 OBART06G24030 OBART07G15580 OBART02G14030 EPlOBAG00000000244 OBART05G14860 OBART03G15320 OBART04G14420 OBART12G03830 OBART05G14700 OBART08G23690 OBART03G24790 OBART02G31970 OBART06G05730 OBART01G05830 OBART03G32560 OBART03G33940 OBART08G04390
OBART03G06640 OBART05G18880 OBART07G18060 OBART10G08930 OBART03G00380 OBART08G17090 OBART03G39340 EPlOBAG00000002152 OBART01G13470 OBART01G02010 OBART04G27830 OBART08G02250 OBART03G30560 OBART09G07340 OBART06G14230 OBART08G01250 OBART08G00060 OBART11G18940 EPlOBAG00000000669 OBART03G02860 OBART08G05870 OBART01G07480 OBART07G00510 OBART05G17530 OBART09G09910
OBART03G19230 OBART03G19950 OBART02G25680 OBART02G37930 OBART05G08020 OBART05G03600 OBART07G01480 OBART04G28390 OBART01G10360 OBART12G14770 OBART12G03020 OBART01G00750 OBART03G38200 OBART11G19930 OBART03G11400 OBART01G17330 OBART10G16850 OBART06G20840 OBART04G08220 OBART08G05290 OBART02G24910 OBART04G27440 OBART12G05150 OBART11G19860 OBART01G25220
OBART12G03800 OBART11G20880 OBART04G14070 OBART07G01770 OBART01G03870 OBART01G35860 OBART04G26470 OBART11G21700 OBART07G11850 OBART10G17410 OBART03G07320 OBART11G01890 OBART02G03900 OBART05G22220 OBART02G14570 OBART05G13380 OBART10G03710 OBART02G20350 OBART04G24990 OBART07G01690 OBART07G17450 OBART07G06000 OBART08G18650 OBART03G36800 OBART01G23340
OBART01G01330 OBART09G11610 OBART09G05950 OBART05G24110 OBART06G23660 OBART01G00030 OBART04G22070 OBART04G15990 OBART02G14400 OBART12G19150 OBART07G05790 OBART08G02910 OBART03G07290 OBART05G12860 OBART01G10540 OBART10G17850 OBART04G05730 OBART01G23700 OBART11G10020 OBART04G21260 OBART12G03850 OBART03G06300 OBART11G23250 OBART10G02770 OBART04G01390
OBART04G16280 OBART12G04370 OBART06G04200 OBART02G24090 OBART06G25030 OBART02G09060 OBART01G38820 OBART04G30210 OBART07G01670 OBART03G20700 OBART07G22130 OBART05G27070 OBART07G12840 OBART05G04200 OBART01G23230 OBART04G18600 OBART05G08250 OBART05G10610 OBART08G06720 OBART01G38930 OBART05G04600 OBART06G13690 OBART02G35610 OBART02G04980 OBART03G26580
OBART06G12790 OBART08G07010 OBART06G06830 OBART10G19760 OBART06G01060 OBART05G01390 EPlOBAG00000000022 OBART03G26280 OBART07G03720 OBART05G04620 OBART05G24950 OBART02G05680 OBART08G13070 OBART03G24080 OBART02G28880 OBART12G04020 OBART04G26080 OBART05G17560 OBART05G18430 OBART07G18660 OBART08G23710 OBART03G34450 OBART08G02390 OBART12G08260 OBART03G27080
OBART01G14280 OBART11G16820 OBART01G30090 OBART05G26190 OBART03G39540 OBART12G04160 OBART03G15690 OBART02G20540 OBART04G19590 OBART08G20310 OBART09G11040 OBART02G11520 OBART08G02170 OBART06G27500 OBART11G04130 OBART08G07220 OBART04G19570 OBART01G38760 OBART07G09280 OBART01G12320 OBART05G28110 OBART04G18730 OBART05G17360 OBART12G19630 OBART01G32880
OBART02G00720 OBART09G09240 OBART05G04220 OBART02G17940 OBART05G21470 OBART05G20400 OBART03G30490 OBART01G32490 OBART03G35520 OBART12G19660 OBART06G22000 OBART06G26540 OBART01G29810 OBART11G10420 OBART03G06610 OBART05G16770 OBART08G01760 OBART08G20140 OBART11G06460 OBART05G10670 OBART01G23520 OBART01G35620 OBART12G11830 OBART02G24650 OBART01G35650
OBART02G38180 OBART02G30990 OBART01G43860 OBART09G12650 OBART06G12710 OBART05G25120 OBART05G23480 OBART01G27430 OBART11G08830 OBART01G40430 OBART02G12050 OBART07G09410 OBART01G07850 OBART06G25740 OBART02G06330 OBART02G01090 EPlOBAG00000000160 OBART04G00890 OBART07G13080 OBART02G10490 OBART05G01140 OBART02G13590 OBART06G09230 OBART03G07710 OBART05G15550
OBART01G14820 OBART12G00210 OBART04G29360 OBART12G03620 OBART10G01270 OBART10G12690 OBART03G13060 OBART06G01510 OBART11G05680 OBART01G00630 OBART08G10800 OBART08G22330 OBART07G04790 OBART11G14790 OBART03G26890 OBART09G15740 OBART02G29370 OBART05G25420 OBART10G13450 OBART02G06020 OBART01G09690 OBART12G13710 OBART02G34160 OBART10G04260 OBART08G14870
OBART07G25290 OBART02G27310 OBART06G05470 EPlOBAG00000001211 OBART08G15040 OBART04G02670 OBART06G16840 OBART03G13020 OBART11G14770 OBART02G01260 OBART04G15610 OBART01G36220 OBART10G19140 OBART05G15350 OBART11G05490 OBART07G25990 OBART08G19720 EPlOBAG00000000889 OBART04G28670 OBART07G03560 OBART01G00280 OBART01G16540 OBART04G17830 OBART04G24390 OBART11G01050
OBART03G39090 OBART01G42930 OBART12G13600 OBART02G36490 OBART08G18130 OBART02G17240 OBART02G00140 OBART11G18620 OBART07G18230 OBART05G13820 OBART03G34820 OBART01G32660 OBART02G16550 OBART04G16170 OBART02G28730 OBART10G12200 OBART06G23290 OBART04G26940 OBART05G05590 OBART12G16790 OBART03G34020 OBART02G10870 OBART11G06260 OBART02G28230 OBART07G12640
OBART01G17150 OBART07G05380 OBART04G08430 OBART02G28200 OBART07G26590 OBART07G04510 OBART02G28630 OBART03G26630 OBART02G19500 OBART03G10040 OBART09G02150 OBART01G24520 OBART01G23300 OBART04G23490 OBART10G16750 OBART12G18210 OBART10G05290 OBART02G32660 OBART01G17410 OBART05G00210 OBART06G12360 OBART09G01700 OBART03G29770 OBART08G14470 OBART07G13750
OBART07G21240 OBART09G10730 OBART07G03310 OBART10G19260 OBART08G17330 OBART01G44540 OBART05G18770 OBART02G21080 OBART07G20560 OBART01G21350 OBART09G09080 OBART05G11750 OBART07G15800 OBART09G04150 OBART05G21940 OBART01G21080 OBART08G15350 OBART12G13240 OBART12G10480 OBART11G18330 OBART08G13370 OBART06G01460 OBART04G16250 OBART02G31010 OBART03G12770
MED10 OBART11G07390 OBART09G18140 OBART07G15150 OBART02G19380 OBART05G14190 OBART08G08930 OBART01G31340 OBART10G02300 OBART08G11450 OBART12G18960 OBART02G11310 OBART09G03630 OBART03G39110 OBART01G19200 OBART12G00640 OBART09G01480 OBART02G27520 OBART01G11050 OBART02G02250 OBART01G45480 OBART12G07720 OBART04G26250 OBART03G14060 OBART03G31100
OBART03G37940 OBART09G15040 OBART06G27950 OBART02G27590 OBART08G14190 OBART10G12840 OBART12G18840 OBART12G01820 OBART04G05810 OBART12G04900 OBART01G21490 OBART05G20820 OBART01G39190 OBART03G07890 OBART08G13280 OBART05G04720 OBART09G00940 OBART03G18310 OBART01G07710 OBART05G27160 OBART11G10100 OBART03G13740 OBART01G05080 OBART09G15500 OBART07G19710
OBART03G23500 OBART04G08680 OBART07G24760 OBART06G19080 OBART09G03430 OBART07G04080 OBART09G14500 OBART08G06550 OBART02G32620 OBART07G15810 OBART05G07600 OBART06G20340 OBART03G15330 OBART02G01710 OBART05G04540 OBART01G36530 OBART06G22320 OBART07G26970 OBART01G29790 OBART02G21420 OBART11G00110 OBART04G12780 OBART03G01410 OBART10G09420 OBART06G23310
OBART01G03580 OBART02G15890 OBART11G18440 OBART07G13010 OBART03G33620 OBART01G23440 OBART03G29060 OBART01G06080 OBART10G07230 OBART06G27360 OBART02G07720 OBART08G21740 OBART01G39620 OBART08G24100 OBART08G09830 OBART10G11210 OBART01G41810 OBART05G22200 OBART03G04850 OBART11G00260 OBART03G07640 OBART04G30340 OBART12G08100 OBART02G18510 OBART09G09670
OBART08G11050 OBART08G24020 OBART11G18260 OBART04G00730 OBART09G04940 OBART02G01920 OBART09G10940 OBART01G17970 EPlOBAG00000002514 OBART04G23040 OBART05G24310 OBART03G24570 OBART12G16280 OBART09G17580 OBART09G07290 OBART01G03630 OBART06G17340 OBART04G09580 OBART10G08190 OBART12G00850 OBART08G12200 OBART05G12700 OBART11G07400 OBART02G01570 OBART02G08600
OBART04G12610 OBART07G07180 OBART07G07580 OBART05G01110 OBART03G14490 OBART04G03340 OBART04G21720 OBART05G21290 OBART04G02370 OBART01G23610 OBART08G12520 OBART07G12180 OBART06G02290 OBART01G15570 OBART05G12390 OBART10G10760 OBART06G08190 OBART11G16660 OBART05G07850 OBART04G28810 OBART01G17690 OBART01G19880 OBART04G23570 OBART06G05500 OBART08G09010
OBART10G05760 OBART06G06610 OBART04G09100 OBART09G16840 OBART01G05520 OBART04G05520 OBART04G26820 OBART04G11700 OBART02G36770 OBART09G11700 EPlOBAG00000000627 OBART09G03480 OBART04G11890 OBART04G19630 OBART01G03770 OBART09G18940 OBART12G09060 OBART01G16760 OBART05G25730 OBART08G17210 OBART03G18040 OBART03G25020 OBART06G11470 OBART01G06010 OBART09G14210
OBART06G26610 OBART10G11840 OBART01G10760 OBART08G21570 OBART05G22170 OBART05G25430 OBART03G15910 OBART02G29190 OBART08G22520 OBART11G02350 OBART07G24080 OBART01G25380 OBART11G12140 OBART02G21250 OBART08G23310 OBART03G26850 OBART12G02580 OBART12G12790 OBART07G12050 OBART11G00580 OBART03G20120 OBART07G04840 OBART02G23440 OBART04G22020 OBART01G44030
OBART01G35930 OBART02G00690 OBART01G22650 OBART03G08180 OBART10G07590 OBART05G27630 OBART07G23440 OBART07G17030
